Adenosylcobalamin biosynthesis in Bacteroides graminisolvens DSM 19988 = JCM 15093

Class: Cofactor biosynthesis. Proteins placed by automatic annotation (unreviewed entries).

Sub-pathway: cob(II)yrinate a,c-diamide from sirohydrochlorin (anaerobic route)
Step 6 of 10: cobalt-precorrin-5B (C(1))-methyltransferase (EC 2.1.1.195). Genes: cbiD (JCM15093_491, A0A069D5B3)
  Co-precorrin-5B + S-adenosyl-L-methionine = Co-precorrin-6A + S-adenosyl-L-homocysteine [RHEA:26285]

Sub-pathway: adenosylcobalamin from cob(II)yrinate a,c-diamide
Step 2 of 7: corrinoid adenosyltransferase (EC 2.5.1.17). Genes: JCM15093_480 (A0A069CXR3), JCM15093_2402 (A0A069D2Q1)
  2 cob(II)yrinate a,c diamide + reduced [electron-transfer flavoprotein] + 2 ATP = 2 adenosylcob(III)yrinate a,c-diamide + 2 triphosphate + oxidized [electron-transfer flavoprotein] + 3 H(+) [RHEA:11528]
  2 cob(II)alamin + reduced [electron-transfer flavoprotein] + 2 ATP = 2 adenosylcob(III)alamin + 2 triphosphate + oxidized [electron-transfer flavoprotein] + 3 H(+) [RHEA:28671]
Step 5 of 7: adenosylcobinamide-phosphate guanylyltransferase (EC 2.7.7.62); adenosylcobinamide kinase (EC 2.7.1.156). Genes: JCM15093_441 (A0A069CZ61)
  adenosylcob(III)inamide phosphate + GTP + H(+) = adenosylcob(III)inamide-GDP + diphosphate [RHEA:22712]
  adenosylcob(III)inamide + GTP = adenosylcob(III)inamide phosphate + GDP + H(+) [RHEA:15765]
  adenosylcob(III)inamide + ATP = adenosylcob(III)inamide phosphate + ADP + H(+) [RHEA:15769]
Step 5 of 7: adenosylcobinamide-phosphate guanylyltransferase (EC 2.7.7.62); adenosylcobinamide kinase (EC 2.7.1.156). Genes: JCM15093_440 (A0A069CYZ2)
  adenosylcob(III)inamide phosphate + GTP + H(+) = adenosylcob(III)inamide-GDP + diphosphate [RHEA:22712]
  adenosylcob(III)inamide + ATP = adenosylcob(III)inamide phosphate + ADP + H(+) [RHEA:15769]
  adenosylcob(III)inamide + GTP = adenosylcob(III)inamide phosphate + GDP + H(+) [RHEA:15765]
Step 7 of 7: adenosylcobinamide-GDP ribazoletransferase (EC 2.7.8.26). Genes: cobS (JCM15093_443, A0A069CXM6)
  alpha-ribazole + adenosylcob(III)inamide-GDP = adenosylcob(III)alamin + GMP + H(+) [RHEA:16049]
  alpha-ribazole 5'-phosphate + adenosylcob(III)inamide-GDP = adenosylcob(III)alamin 5'-phosphate + GMP + H(+) [RHEA:23560]

Not placed at a step:
Other members. Genes: JCM15093_490 (A0A069CXS5), JCM15093_489 (A0A069CYW5), JCM15093_487 (A0A069CZ38), cobD (JCM15093_467, A0A069CZ86), JCM15093_488 (A0A069CZA4), cobQ (JCM15093_470, A0A069D598)
